A KEGG organism pathway
Organism: Methanogenic archaeon ISO4-H5 (Prokaryotes > Archaea > Thermoplasmatota > unclassified Thermoplasmata)
Derived from the reference map by orthology, which does not show that the pathway is active here.

[Genes]
AR505_1578: excinuclease ABC [K03701]
AR505_0814: DNA repair helicase Rad3 [K10844; EC 5.6.2.3]
AR505_1662: DEAD/DEAH box helicase domain-containing protein [K10844; EC 5.6.2.3]
AR505_1650: proliferating cell nuclear antigen PcnA [K04802]
AR505_1277: ATP-dependent DNA ligase DnlI [K10747; EC 6.5.1.1, 6.5.1.6, 6.5.1.7]

Name of this pathway: Nucleotide excision repair - Methanogenic archaeon ISO4-H5
KEGG pathway marc03420
Class: Genetic Information Processing > Replication and repair
